L-cysteine biosynthesis in Actinomadura decatromicini

Class: Amino-acid biosynthesis. Proteins placed by automatic annotation (unreviewed entries).

Sub-pathway: L-cysteine from L-homocysteine and L-serine
Step 1 of 2: cystathionine beta-synthase (EC 4.2.1.22). Genes: FXF68_16140 (A0A5D3FLY4)
  L-homocysteine + L-serine = L,L-cystathionine + H2O [RHEA:10112]
